Organism: Butyricicoccus porcorum. Proteins placed by automatic annotation (unreviewed entries).

Sub-pathway: sulfite from sulfate
Step 1 of 3: sulfate adenylyltransferase (EC 2.7.7.4). Genes: cysD (CBW42_02970, A0A252F7A3)
  sulfate + ATP + H(+) = adenosine 5'-phosphosulfate + diphosphate [RHEA:18133]

Pathway: hydrogen sulfide biosynthesis (sulfur metabolism) in Butyricicoccus porcorum.
